Clusters of the STRING functional association network
Organism: Aeromonas hydrophila subsp. hydrophila ATCC 7966
Each line gives the genes, then the name.

fhs, gcvT, gcvH, gcvP, folD, glyA -> Glycine catabolic process, and Tetrahydrofolate interconversion
rpsJ, rplC, rplD, rplB, rpsS, rplV, rpsC, rplP, rpsQ, rplN, rplE, rpsN, rpsH, rplF, rplR, rpsE, rpmD, rplO, rpsM, rpsK, rpsD, rpsO, rplM, rpsG -> rRNA-binding
rpsJ, rplD, rplB, rpsS, rplV, rpsC, rpsQ, rplN, rpsH, rpsM, rpsK, rpsD, rpsO, rpsG -> rRNA-binding
fre, yicE, iadA, pyrF, AHA_RS11015, AHA_RS11025, pyrD, AHA_RS13070, AHA_RS13150, carB, carA, uraA, pyrB, pyrI, pyrE -> Pyrimidine biosynthesis, and Permease family
fre, iadA, pyrF, pyrD, AHA_RS13150, carB, carA, pyrB, pyrI, pyrE -> De novo UMP biosynthetic process, and Amidohydrolase family
AHA_RS13150, carB, carA, pyrB, pyrI -> De novo pyrimidine nucleobase biosynthetic process, and Carbamoyl-phosphate synthase L chain, ATP binding domain
rpsH, rpsM, rpsD, rpsO, rpsG -> Small ribosomal subunit, and Ribosomal protein S13-like, H2TH
coaBC, coaD, aphA, AHA_RS02400, AHA_RS02450, ribF, nadE, AHA_0757, NudC, nadB, panE, ribB, folE, AHA_RS08460, ribA, ribE-1, cobB, nadK, ruvX, pnuC, nadD, folP, ribE-2, ribB-2, ribE-3, ribD, nrdR, AHA_RS16865, pcnB, folK-1, panB, panC, nadA, pncC, folB, folK-2, nadC, coaA, birA, AHA_RS20520, AHA_RS20555, pntB, pntA, AHA_RS21255, AHA_RS21260, AHA_RS21265, pncB, AHA_RS21335 -> Mixed, incl. Nicotinate and nicotinamide metabolism, and Riboflavin metabolism
coaBC, coaD, aphA, AHA_RS02400, ribF, panE, ribB, folE, AHA_RS08460, ribA, ribE-1, ruvX, folP, ribE-2, ribB-2, ribE-3, ribD, nrdR, AHA_RS16865, pcnB, folK-1, panB, panC, folB, folK-2, coaA, birA, AHA_RS20520, AHA_RS20555, AHA_RS21335 -> Riboflavin metabolism, and Cellular modified amino acid biosynthetic process
aphA, AHA_RS02400, ribF, panE, ribB, folE, ribA, ribE-1, folP, ribE-2, ribB-2, ribE-3, ribD, nrdR, AHA_RS16865, pcnB, folK-1, panB, panC, folB, folK-2, birA, AHA_RS20520, AHA_RS20555 -> Riboflavin metabolism, and Cellular modified amino acid biosynthetic process
panE, folE, folP, pcnB, folK-1, panB, panC, folB, folK-2, birA, AHA_RS20520, AHA_RS20555 -> Cellular modified amino acid biosynthetic process, and mRNA processing
folE, folP, folK-1, folB, folK-2 -> Tetrahydrofolate biosynthetic process
panE, pcnB, panB, panC, birA -> Pantothenate biosynthesis, and mRNA processing
aphA, AHA_RS02400, ribF, ribB, ribA, ribE-1, ribE-2, ribB-2, ribE-3, ribD, nrdR, AHA_RS16865 -> Riboflavin metabolism
ribB, ribA, ribE-1, ribE-2, ribB-2, ribE-3, ribD -> Riboflavin biosynthesis, and Lumazine binding domain
coaBC, coaD, AHA_RS08460, ruvX, coaA, AHA_RS21335 -> Coenzyme A metabolic process, and RNA capping
AHA_RS02450, nadE, AHA_0757, NudC, nadB, cobB, nadK, pnuC, nadD, nadA, pncC, nadC, pntB, pntA, AHA_RS21255, AHA_RS21260, AHA_RS21265, pncB -> Pyridine nucleotide metabolic process, and NAD(P)+ transhydrogenase activity
AHA_RS02450, nadE, AHA_0757, NudC, cobB, nadK, nadD, pncC, pntB, pntA, AHA_RS21265, pncB -> Nicotinate and nicotinamide metabolism
nadE, cobB, nadK, nadD, pntB, pntA -> NAD(P)+ transhydrogenase activity, and Nicotinamide nucleotide biosynthetic process
aroE, AHA_RS02960, AHA_RS03865, dapA-1, pheA, tyrA, asd-1, serC, aroA, hisI, hisF, AHA_RS11090, hisA, hisH, hisB, hisC, hisD, hisG, aroC, pabB, lysC, asd-2, dapB, serA, trpE, AHA_RS14775, trpD, trpCF, trpB, trpA, thrC, thrB, thrA, AHA_RS16100, aroB, aroK-2, aroQ, AHA_RS16965, serB, AHA_RS18765, dapA-2, AHA_RS20150 -> Amino-acid biosynthesis, and L-serine biosynthetic process
aroE, pheA, tyrA, aroA, hisI, hisF, AHA_RS11090, hisA, hisH, hisB, hisC, hisD, hisG, aroC, pabB, trpE, AHA_RS14775, trpD, trpCF, trpB, trpA, AHA_RS16100, aroB, aroK-2, aroQ, serB, AHA_RS20150 -> Phenylalanine, tyrosine and tryptophan biosynthesis, and Histidine biosynthesis
aroE, pheA, tyrA, aroA, aroC, pabB, trpE, AHA_RS14775, trpD, trpCF, trpB, trpA, AHA_RS16100, aroB, aroK-2, aroQ -> Aromatic amino acid biosynthesis, and Anthranilate synthase/para-aminobenzoate synthase like domain
trpE, trpD, trpCF, trpB, trpA, AHA_RS16100 -> Tryptophan biosynthesis
aroE, pheA, tyrA, aroA, aroC, aroB, aroK-2, aroQ -> Chorismate metabolic process
hisI, hisF, AHA_RS11090, hisA, hisH, hisB, hisC, hisD, hisG, serB, AHA_RS20150 -> Histidine biosynthesis, and Haloacid dehalogenase-like hydrolase
hisI, hisF, hisA, hisH, hisB, hisG -> Histidine biosynthesis
rpsJ, rplD, rplB, rplV, rpsQ -> Large ribosomal subunit, and Ribosome
AHA_RS02960, AHA_RS03865, dapA-1, asd-1, lysC, asd-2, dapB, thrC, thrB, thrA, AHA_RS18765, dapA-2 -> Threonine biosynthetic process, and DapA-like
AHA_RS02960, dapA-1, asd-1, dapB, dapA-2 -> Diaminopimelate biosynthesis
argE, argC, argB, argF-1, argG, argH, argR, putA, arcC-1, argA, argD, proA, proB, putP, proC, argR-2, argF-2, arcC-2, arcA-2 -> Glutamine family amino acid biosynthetic process, and Carbamate kinase
argE, argC, argB, argF-1, argG, argH, argR, arcC-1, argA, argD, argR-2, argF-2, arcC-2, arcA-2 -> Arginine biosynthesis, and Carbamate kinase
argC, argB, argG, argH, argA -> Arginine biosynthesis
argF-1, arcC-1, argF-2, arcC-2, arcA-2 -> Carbamate kinase, and Ornithine/putrescine carbamoyltransferase
putA, proA, proB, putP, proC -> Proline metabolic process
AHA_RS02365, lysA, dapF, AHA_RS02390, xerC -> Mixed, incl. DNA integration, and Orn/DAP/Arg decarboxylase 2, C-terminal
aspA, asnB, ansA, AHA_RS18140, ansB, asnA -> Asparaginase activity, and Asparagine biosynthesis
cysE, metH, metA, AHA_RS02545, metB, luxS, AHA_0911, metQ, metI, metN, AHA_0916, mtnN-1, cysM, AHA_RS08095, mtnN-2, AHA_RS09830, metE, AHA_RS11590, AHA_RS13560, AHA_RS13930, cysS, cysK, metK, metF -> Cysteine and methionine metabolism, and Lipoprotein NlpA family
cysE, metH, metA, AHA_RS02545, metB, luxS, mtnN-1, cysM, AHA_RS08095, mtnN-2, AHA_RS09830, metE, AHA_RS11590, AHA_RS13930, cysS, cysK, metK, metF -> Cysteine and methionine metabolism
metH, metA, AHA_RS02545, metB, luxS, mtnN-1, AHA_RS08095, mtnN-2, AHA_RS09830, metE, AHA_RS11590, metK, metF -> Cysteine and methionine metabolism
metH, AHA_RS09830, metE, metK, metF -> Methionine metabolic process, and S-adenosylmethionine metabolic process
